# Carbohydrate metabolism > oligosaccharide metabolism

Organism: Zostera marina
Source: MapMan bin assignment (PLAZA 5.0)

Carbohydrate metabolism > oligosaccharide metabolism > galactinol synthase (4):
Zosma06g23260, Zosma04g26230, Zosma01g29010, Zosma04g26560

Carbohydrate metabolism > oligosaccharide metabolism > raffinose synthase (1):
- Zosma06g26930

Carbohydrate metabolism > oligosaccharide metabolism > galactinol-sucrose galactosyltransferase (1):
Zosma06g18360

Identifier: 3.4
Parent bin: Carbohydrate metabolism
Child terms with annotated genes: Carbohydrate metabolism > oligosaccharide metabolism > galactinol synthase (4); Carbohydrate metabolism > oligosaccharide metabolism > raffinose synthase (1); Carbohydrate metabolism > oligosaccharide metabolism > galactinol-sucrose galactosyltransferase (1)
